Protein biosynthesis > ribosome biogenesis > large ribosomal subunit (LSU) > LSU proteome > component RPL26
Punica granatum, MapMan bin assignment (PLAZA 5.0)

Identifier: 17.1.2.1.26
Parent bin: Protein biosynthesis > ribosome biogenesis > large ribosomal subunit (LSU) > LSU proteome

Genes assigned to this bin (2):
- PGR004G1686
- PGR102G2854
